Urea degradation in Paracoccus sigandri

Class: Nitrogen metabolism. Proteins placed by automatic annotation (unreviewed entries).

Sub-pathway: CO(2) and NH(3) from urea (urease route)
Step 1 of 1: urease (EC 3.5.1.5). Genes: ureC (D3P05_18240, A0A419A0P1), ureA (D3P05_18225, A0A419A0Q4), ureB (D3P05_18235, A0A419A0X3)
  urea + 2 H2O + H(+) = hydrogencarbonate + 2 NH4(+) [RHEA:20557]
